A KEGG organism pathway
Organism: Halobacillus shinanisalinarum (Prokaryotes > Bacteria > Bacilli > Halobacillus)
The steps and any description are KEGG's general ones. This genome's genes are matched to them by orthology.

Reaction sequence 1:
1) Pyruvate + Thiamin diphosphate => 2-(alpha-Hydroxyethyl)thiamine diphosphate. Pyruvate + Thiamin diphosphate <=> 2-(alpha-Hydroxyethyl)thiamine diphosphate + CO2 (R00014, EC 1.2.4.1). Catalysed by pyruvate dehydrogenase E1 component subunit alpha: pdhA (MUO14_21945); pyruvate dehydrogenase E1 component subunit beta: MUO14_16385, MUO14_21950.
2) 2-(alpha-Hydroxyethyl)thiamine diphosphate + Enzyme N6-(lipoyl)lysine <=> [Dihydrolipoyllysine-residue acetyltransferase] S-acetyldihydrolipoyllysine + Thiamin diphosphate (R03270, EC 1.2.4.1). Catalysed by pyruvate dehydrogenase E1 component subunit alpha: pdhA; pyruvate dehydrogenase E1 component subunit beta: MUO14_16385, MUO14_21950.
3) [Dihydrolipoyllysine-residue acetyltransferase] S-acetyldihydrolipoyllysine => Acetyl-CoA + Enzyme N6-(dihydrolipoyl)lysine. Acetyl-CoA + Enzyme N6-(dihydrolipoyl)lysine <=> CoA + [Dihydrolipoyllysine-residue acetyltransferase] S-acetyldihydrolipoyllysine (R02569, EC 2.3.1.12). Catalysed by pyruvate dehydrogenase E2 component (dihydrolipoyllysine-residue acetyltransferase): MUO14_16390, MUO14_21955.
* Alternative to steps 1-3: Pyruvate => Acetyl-CoA. Pyruvate + CoA + NAD+ <=> Acetyl-CoA + CO2 + NADH + H+ (R00209, EC 1.2.1.104). Catalysed by pyruvate dehydrogenase E1 component subunit alpha: pdhA; pyruvate dehydrogenase E1 component subunit beta: MUO14_16385, MUO14_21950; dihydrolipoyl dehydrogenase: lpdA (MUO14_01360), lpdA (MUO14_21960); pyruvate dehydrogenase E2 component (dihydrolipoyllysine-residue acetyltransferase): MUO14_16390, MUO14_21955.
4) Enzyme N6-(dihydrolipoyl)lysine <=> Enzyme N6-(lipoyl)lysine. Enzyme N6-(dihydrolipoyl)lysine + NAD+ <=> Enzyme N6-(lipoyl)lysine + NADH + H+ (R07618, EC 1.8.1.4). Catalysed by dihydrolipoyl dehydrogenase: lpdA.

Reaction sequence 2:
1) Octanoyl-[acp] => [Glycine cleavage system H]-N6-octanoyl-L-lysine. Octanoyl-[acp] + Glycine cleavage system H <=> [Glycine cleavage system H]-N6-octanoyl-L-lysine + Acyl-carrier protein (R12428, EC 2.3.1.181). Catalysed by lipoyl(octanoyl) transferase: MUO14_19830.
2) [Glycine cleavage system H]-N6-octanoyl-L-lysine => Dihydrolipoylprotein. [Glycine cleavage system H]-N6-octanoyl-L-lysine + [Fe-S] cluster scaffold protein carrying a [4Fe-4S]2+ cluster + 2 S-Adenosyl-L-methionine + 2 Reduced [2Fe-2S] ferredoxin + 8 H+ <=> Dihydrolipoylprotein + [Fe-S] cluster scaffold protein + 2 Hydrogen sulfide + 4 Fe2+ + 2 L-Methionine + 2 5'-Deoxyadenosine + 2 Oxidized [2Fe-2S] ferredoxin (R12424, EC 2.8.1.8). Catalysed by lipoyl synthase: lipA (MUO14_19825).
3) Dihydrolipoylprotein => Enzyme N6-(dihydrolipoyl)lysine. Dihydrolipoylprotein + Lipoyl-carrier protein E2 <=> Glycine cleavage system H + Enzyme N6-(dihydrolipoyl)lysine (R12432, EC 2.3.1.204). Catalysed by lipoyl-[GcvH]:protein N-lipoyltransferase: MUO14_08880.

Reaction sequence 3 (genes listed for only part of it):
1) Glycine + Lipoylprotein <=> [Protein]-S8-aminomethyldihydrolipoyllysine + CO2 (R03425, EC 1.4.4.2). Catalysed by glycine cleavage system P protein (glycine dehydrogenase) subunit 1: gcvPA (MUO14_01570); glycine cleavage system P protein (glycine dehydrogenase) subunit 2: gcvPB (MUO14_01565).
2) [Protein]-S8-aminomethyldihydrolipoyllysine + Tetrahydrofolate <=> Dihydrolipoylprotein + 5,10-Methylenetetrahydrofolate + Ammonia. Reaction R04125. No gene is listed for this step.
3) Dihydrolipoylprotein <=> Lipoylprotein. Dihydrolipoylprotein + NAD+ <=> Lipoylprotein + NADH + H+ (R03815, EC 1.8.1.4). Catalysed by dihydrolipoyl dehydrogenase: lpdA.
4) From the substrate of step 2: Glycine + Tetrahydrofolate => Ammonia + 5,10-Methylenetetrahydrofolate. Glycine + Tetrahydrofolate + NAD+ <=> 5,10-Methylenetetrahydrofolate + Ammonia + CO2 + NADH + H+ (R01221, EC 1.4.1.27). Catalysed by glycine cleavage system P protein (glycine dehydrogenase) subunit 1: gcvPA; glycine cleavage system P protein (glycine dehydrogenase) subunit 2: gcvPB; dihydrolipoyl dehydrogenase: lpdA; glycine cleavage system H protein: gcvH (MUO14_04745).

Further reactions:
* [Lipoyl-carrier protein E2]-N6-octanoyl-L-lysine => Enzyme N6-(dihydrolipoyl)lysine. [Lipoyl-carrier protein E2]-N6-octanoyl-L-lysine + [Fe-S] cluster scaffold protein carrying a [4Fe-4S]2+ cluster + 2 S-Adenosyl-L-methionine + 2 Reduced [2Fe-2S] ferredoxin + 8 H+ <=> Enzyme N6-(dihydrolipoyl)lysine + [Fe-S] cluster scaffold protein + 2 Hydrogen sulfide + 4 Fe2+ + 2 L-Methionine + 2 5'-Deoxyadenosine + 2 Oxidized [2Fe-2S] ferredoxin (R12423, EC 2.8.1.8). Catalysed by lipoyl synthase: lipA.
* Links Enzyme N6-(dihydrolipoyl)lysine + 2-Methylpropanoyl-CoA and [Dihydrolipoyllysine-residue (2-methylpropanoyl)transferase] S-(2-methylpropanoyl)dihydrolipoyllysine. 2-Methylpropanoyl-CoA + Enzyme N6-(dihydrolipoyl)lysine <=> CoA + [Dihydrolipoyllysine-residue (2-methylpropanoyl)transferase] S-(2-methylpropanoyl)dihydrolipoyllysine (R02662, EC 2.3.1.168). Catalysed by 2-oxoisovalerate dehydrogenase E2 component (dihydrolipoyl transacylase): MUO14_01345.
* Links Enzyme N6-(dihydrolipoyl)lysine + (S)-2-Methylbutanoyl-CoA and [Dihydrolipoyllysine-residue (2-methylpropanoyl)transferase] S-(2-methylbutanoyl)dihydrolipoyllysine. (S)-2-Methylbutanoyl-CoA + Enzyme N6-(dihydrolipoyl)lysine <=> CoA + [Dihydrolipoyllysine-residue (2-methylpropanoyl)transferase] S-(2-methylbutanoyl)dihydrolipoyllysine (R03174, EC 2.3.1.168). Catalysed by 2-oxoisovalerate dehydrogenase E2 component (dihydrolipoyl transacylase): MUO14_01345.
* Links Enzyme N6-(dihydrolipoyl)lysine + 3-Methylbutanoyl-CoA and [Dihydrolipoyllysine-residue (2-methylpropanoyl)transferase] S-(3-methylbutanoyl)dihydrolipoyllysine. 3-Methylbutanoyl-CoA + Enzyme N6-(dihydrolipoyl)lysine <=> CoA + [Dihydrolipoyllysine-residue (2-methylpropanoyl)transferase] S-(3-methylbutanoyl)dihydrolipoyllysine (R04097, EC 2.3.1.168). Catalysed by 2-oxoisovalerate dehydrogenase E2 component (dihydrolipoyl transacylase): MUO14_01345.
* 2-Oxoglutarate + Thiamin diphosphate => 3-Carboxy-1-hydroxypropyl-ThPP. 2-Oxoglutarate + Thiamin diphosphate <=> 3-Carboxy-1-hydroxypropyl-ThPP + CO2 (R00621, EC 1.2.4.2). Catalysed by 2-oxoglutarate dehydrogenase E1 component: MUO14_19840.
* 3-Carboxy-1-hydroxypropyl-ThPP + Enzyme N6-(lipoyl)lysine <=> [Dihydrolipoyllysine-residue succinyltransferase] S-succinyldihydrolipoyllysine + Thiamin diphosphate (R03316, EC 1.2.4.2). Catalysed by 2-oxoglutarate dehydrogenase E1 component: MUO14_19840.
* Links Thiamin diphosphate + 3-Methyl-2-oxobutanoic acid and 2-Methyl-1-hydroxypropyl-ThPP. 3-Methyl-2-oxobutanoic acid + Thiamin diphosphate <=> 2-Methyl-1-hydroxypropyl-ThPP + CO2 (R07599, EC 1.2.4.4). Catalysed by 2-oxoisovalerate dehydrogenase E1 component subunit alpha: MUO14_01355, pdhA (MUO14_16380); 2-oxoisovalerate dehydrogenase E1 component subunit beta: MUO14_01350.
* Links 2-Methyl-1-hydroxypropyl-ThPP + Enzyme N6-(lipoyl)lysine and Thiamin diphosphate + [Dihydrolipoyllysine-residue (2-methylpropanoyl)transferase] S-(2-methylpropanoyl)dihydrolipoyllysine. 2-Methyl-1-hydroxypropyl-ThPP + Enzyme N6-(lipoyl)lysine <=> [Dihydrolipoyllysine-residue (2-methylpropanoyl)transferase] S-(2-methylpropanoyl)dihydrolipoyllysine + Thiamin diphosphate (R07600, EC 1.2.4.4). Catalysed by 2-oxoisovalerate dehydrogenase E1 component subunit alpha: MUO14_01355, pdhA; 2-oxoisovalerate dehydrogenase E1 component subunit beta: MUO14_01350.
* Links Thiamin diphosphate + 4-Methyl-2-oxopentanoate and 3-Methyl-1-hydroxybutyl-ThPP. 4-Methyl-2-oxopentanoate + Thiamin diphosphate <=> 3-Methyl-1-hydroxybutyl-ThPP + CO2 (R07601, EC 1.2.4.4). Catalysed by 2-oxoisovalerate dehydrogenase E1 component subunit alpha: MUO14_01355, pdhA; 2-oxoisovalerate dehydrogenase E1 component subunit beta: MUO14_01350.
* Links 3-Methyl-1-hydroxybutyl-ThPP + Enzyme N6-(lipoyl)lysine and Thiamin diphosphate + [Dihydrolipoyllysine-residue (2-methylpropanoyl)transferase] S-(3-methylbutanoyl)dihydrolipoyllysine. 3-Methyl-1-hydroxybutyl-ThPP + Enzyme N6-(lipoyl)lysine <=> [Dihydrolipoyllysine-residue (2-methylpropanoyl)transferase] S-(3-methylbutanoyl)dihydrolipoyllysine + Thiamin diphosphate (R07602, EC 1.2.4.4). Catalysed by 2-oxoisovalerate dehydrogenase E1 component subunit alpha: MUO14_01355, pdhA; 2-oxoisovalerate dehydrogenase E1 component subunit beta: MUO14_01350.
* Links Thiamin diphosphate + (S)-3-Methyl-2-oxopentanoic acid and 2-Methyl-1-hydroxybutyl-ThPP. (S)-3-Methyl-2-oxopentanoic acid + Thiamin diphosphate <=> 2-Methyl-1-hydroxybutyl-ThPP + CO2 (R07603, EC 1.2.4.4). Catalysed by 2-oxoisovalerate dehydrogenase E1 component subunit alpha: MUO14_01355, pdhA; 2-oxoisovalerate dehydrogenase E1 component subunit beta: MUO14_01350.
* Links 2-Methyl-1-hydroxybutyl-ThPP + Enzyme N6-(lipoyl)lysine and Thiamin diphosphate + [Dihydrolipoyllysine-residue (2-methylpropanoyl)transferase] S-(2-methylbutanoyl)dihydrolipoyllysine. 2-Methyl-1-hydroxybutyl-ThPP + Enzyme N6-(lipoyl)lysine <=> [Dihydrolipoyllysine-residue (2-methylpropanoyl)transferase] S-(2-methylbutanoyl)dihydrolipoyllysine + Thiamin diphosphate (R07604, EC 1.2.4.4). Catalysed by 2-oxoisovalerate dehydrogenase E1 component subunit alpha: MUO14_01355, pdhA; 2-oxoisovalerate dehydrogenase E1 component subunit beta: MUO14_01350.
* [Dihydrolipoyllysine-residue succinyltransferase] S-glutaryldihydrolipoyllysine => Enzyme N6-(dihydrolipoyl)lysine + Glutaryl-CoA. Glutaryl-CoA + Enzyme N6-(dihydrolipoyl)lysine <=> CoA + [Dihydrolipoyllysine-residue succinyltransferase] S-glutaryldihydrolipoyllysine (R02571, EC 2.3.1.61). Catalysed by 2-oxoglutarate dehydrogenase E2 component (dihydrolipoamide succinyltransferase): odhB (MUO14_19845).
* [Dihydrolipoyllysine-residue succinyltransferase] S-succinyldihydrolipoyllysine => Succinyl-CoA + Enzyme N6-(dihydrolipoyl)lysine. Succinyl-CoA + Enzyme N6-(dihydrolipoyl)lysine <=> CoA + [Dihydrolipoyllysine-residue succinyltransferase] S-succinyldihydrolipoyllysine (R02570, EC 2.3.1.61). Catalysed by 2-oxoglutarate dehydrogenase E2 component (dihydrolipoamide succinyltransferase): odhB.
* (R)-Lipoate => Lipoyl-AMP. ATP + (R)-Lipoate <=> Diphosphate + Lipoyl-AMP (R07770, EC 6.3.1.20). Catalysed by lipoate---protein ligase: MUO14_20595.
* Octanoic acid => [Lipoyl-carrier protein E2]-N6-octanoyl-L-lysine. ATP + Octanoic acid + Lipoyl-carrier protein E2 <=> [Lipoyl-carrier protein E2]-N6-octanoyl-L-lysine + AMP + Diphosphate (R12429, EC 6.3.1.20). Catalysed by lipoate---protein ligase: MUO14_20595.
* (R)-Lipoate => Lipoylprotein. ATP + (R)-Lipoate + Glycine cleavage system H <=> Lipoylprotein + AMP + Diphosphate (R12433, EC 6.3.1.20). Catalysed by lipoate---protein ligase: MUO14_20595.
* Dihydrolipoate => Dihydrolipoyl-AMP. ATP + Dihydrolipoate <=> Dihydrolipoyl-AMP + Diphosphate (R12434). Catalysed by lipoate---protein ligase: MUO14_20595.
* (R)-Lipoate => Enzyme N6-(lipoyl)lysine. ATP + (R)-Lipoate + Lipoyl-carrier protein E2 <=> Enzyme N6-(lipoyl)lysine + AMP + Diphosphate (R12449, EC 6.3.1.20). Catalysed by lipoate---protein ligase: MUO14_20595.

The pathway described above: Lipoic acid metabolism - Halobacillus shinanisalinarum
KEGG pathway hshi00785
Class: Metabolism > Metabolism of cofactors and vitamins

Modules complete in this genome:
* Pyruvate oxidation, pyruvate => acetyl-CoA (M00307)
* Lipoic acid biosynthesis, animals and bacteria, octanoyl-ACP => dihydrolipoyl-H => dihydrolipoyl-E2 (M00883)
